Glycogen biosynthesis in Sciurus vulgaris

Class: Glycan biosynthesis. Proteins placed by automatic annotation (unreviewed entries).

Member: glycogen(starch) synthase (EC 2.4.1.11). Genes: GYS1 (A0A8D2DQ38), GYS2 (A0A8D2DRH3)
  [(1->4)-alpha-D-glucosyl](n) + UDP-alpha-D-glucose = [(1->4)-alpha-D-glucosyl](n+1) + UDP + H(+) [RHEA:18549]
Member: UTP--glucose-1-phosphate uridylyltransferase (EC 2.7.7.9). Genes: UGP2 (A0A8D2DQW7)
  alpha-D-glucose 1-phosphate + UTP + H(+) = UDP-alpha-D-glucose + diphosphate [RHEA:19889]
